A KEGG organism pathway
Organism: Trichosporon asahii var. asahii (Eukaryotes > Fungi > Basidiomycetes > Tremellomycetes)
The steps and any description are KEGG's general ones. This genome's genes are matched to them by orthology.

Genes
* A1Q1_02783: hypothetical protein [K12373; EC 3.2.1.52]
* A1Q1_03776: alpha-mannosidase [K01191; EC 3.2.1.24]
* A1Q1_01516: glycoside hydrolase family 2 protein [K01192; EC 3.2.1.25]
* A1Q1_00574: alpha-L-fucosidase [K01206; EC 3.2.1.51]

Name of this pathway: Other glycan degradation - Trichosporon asahii var. asahii
KEGG pathway tasa00511
Class: Metabolism > Glycan biosynthesis and metabolism
